MapMan bin: Nutrient uptake > metal homeostasis > iron > regulation > signal transduction factor (PRI1)
Species: Magnolia biondii
Database: MapMan bin assignment (PLAZA 5.0)
Identifier: 25.4.2.1.2
Parent bin: Nutrient uptake > metal homeostasis > iron > regulation

Genes assigned to this bin (3):
- MBI18_g15335_MAGBIO
- MBI03_g05113_MAGBIO
- MBI02_g29698_MAGBIO
